Organism: Cucumis sativus
Source: MapMan bin assignment (MapMan store resource 536)

Genes assigned to this bin (4):
csav3_1g032430, csav3_6g051750, csav3_7g030210, csav3_4g007790

MapMan bin: Phytohormone action > gibberellin > modification and degradation > gibberellin 2-oxidase (Ga2-Ox)
Identifier: 11.6.3.4
Parent bin: Phytohormone action > gibberellin > modification and degradation
